Pentose and glucuronate interconversion in Leadbettera azotonutricia ZAS-9

Class: Carbohydrate metabolism. Proteins placed by automatic annotation (unreviewed entries).

Member: glucuronate isomerase (EC 5.3.1.12). Genes: uxaC (TREAZ_2384, F5YGD4)
  D-glucuronate = D-fructuronate [RHEA:13049]
  aldehydo-D-galacturonate = keto-D-tagaturonate [RHEA:27702]
